Pathway: RNA polymerase - Pelecanus crispus (Dalmatian pelican)
KEGG pathway pcri03020
Organism: Pelecanus crispus (Dalmatian pelican) (Eukaryotes > Animals > Birds > other Neoaves)
The steps and any description are KEGG's general ones. This genome's genes are matched to them by orthology.
Class: Genetic Information Processing > Transcription

Genes
POLR2B (104028404): DNA-directed RNA polymerase II subunit RPB2 [K03010; EC 2.7.7.6]
POLR2C (104024159): DNA-directed RNA polymerase II subunit RPB3 [K03011]
POLR2J (104024475): DNA-directed RNA polymerase II subunit RPB11-a [K03008]
POLR2D (104026272): DNA-directed RNA polymerase II subunit RPB4 [K03012]
POLR2M (104028817): protein GRINL1A [K21987]
POLR3A (104036313): DNA-directed RNA polymerase III subunit RPC1 [K03018; EC 2.7.7.6]
POLR1D (104034913): DNA-directed RNA polymerases I and III subunit RPAC2-like [K03020]
POLR1C (104035899): DNA-directed RNA polymerases I and III subunit RPAC1 [K03027]
POLR3E (104037854): DNA-directed RNA polymerase III subunit RPC5 isoform X1 [K14721]
POLR3F (104025217): DNA-directed RNA polymerase III subunit RPC6 [K03025]
POLR3G (104024270): LOW QUALITY PROTEIN: DNA-directed RNA polymerase III subunit RPC7 [K03024]
POLR3H (104035755): DNA-directed RNA polymerase III subunit RPC8 isoform X1 [K03022]
CRCP (104029823): DNA-directed RNA polymerase III subunit RPC9 [K25304]
POLR1B (104023855): DNA-directed RNA polymerase I subunit RPA2 [K03002; EC 2.7.7.6]
POLR1A (104024111): DNA-directed RNA polymerase I subunit RPA1 [K02999; EC 2.7.7.6]
POLR1F (104031330): DNA-directed RNA polymerase I subunit RPA43 [K03004]
POLR1E (104033600): DNA-directed RNA polymerase I subunit RPA49 [K03005]
POLR2E (104024011): DNA-directed RNA polymerases I, II, and III subunit RPABC1 [K03013]
POLR2F (104034710): DNA-directed RNA polymerases I, II, and III subunit RPABC2 [K03014]
POLR2H (104028100): DNA-directed RNA polymerases I, II, and III subunit RPABC3 isoform X1 [K03016]
POLR2K (104026198): DNA-directed RNA polymerases I, II, and III subunit RPABC4 [K03009]
